Ubiquinone and other terpenoid-quinone biosynthesis - Malaciobacter pacificus
KEGG pathway apai00130
Organism: Malaciobacter pacificus (Prokaryotes > Bacteria > Campylobacterota > Malaciobacter)
Derived from the reference map by orthology, which does not show that the pathway is active here.
Class: Metabolism > Metabolism of cofactors and vitamins

## Menaquinone biosynthesis, modified futalosine pathway (module M00931, complete in this genome)
Step 1: Chorismate => 3-[(1-Carboxyvinyl)oxy]benzoate. Chorismate <=> 3-[(1-Carboxyvinyl)oxy]benzoate + H2O (R10666, EC 4.2.1.151). Catalysed by chorismate dehydratase: mqnA2 (APAC_2159).
Step 2: 3-[(1-Carboxyvinyl)oxy]benzoate => 6-Amino-6-deoxyfutalosine. S-Adenosyl-L-methionine + 3-[(1-Carboxyvinyl)oxy]benzoate + H2O <=> 6-Amino-6-deoxyfutalosine + L-Methionine + HCO3- (R10667, EC 2.5.1.120). Catalysed by aminodeoxyfutalosine synthase: APAC_2268.
Step 3: 6-Amino-6-deoxyfutalosine => Dehypoxanthine futalosine. 6-Amino-6-deoxyfutalosine + H2O <=> Dehypoxanthine futalosine + Adenine (R10668, EC 3.2.2.30). Catalysed by adenosylhomocysteine/aminodeoxyfutalosine nucleosidase: pfs (APAC_1872).
Step 4: Dehypoxanthine futalosine => Cyclic dehypoxanthine futalosine. Dehypoxanthine futalosine + S-Adenosyl-L-methionine <=> Cyclic dehypoxanthine futalosine + 5'-Deoxyadenosine + L-Methionine (R08588, EC 1.21.98.1). Catalysed by cyclic dehypoxanthinyl futalosine synthase: mqnC (APAC_1420).
Step 5: Cyclic dehypoxanthine futalosine => 1,4-Dihydroxy-6-naphthoate. Cyclic dehypoxanthine futalosine <=> 1,4-Dihydroxy-6-naphthoate + Glycerone (R08589, EC 4.1.99.29). Catalysed by 5,8-dihydroxy-2-naphthoate synthase: mqnD (APAC_2466).

## Further reactions
* 4-Hydroxybenzoate + all-trans-Polyprenyl diphosphate => 4-Hydroxy-3-polyprenylbenzoate. all-trans-Polyprenyl diphosphate + 4-Hydroxybenzoate <=> 4-Hydroxy-3-polyprenylbenzoate + Diphosphate (R05000, EC 2.5.1.39). Catalysed by 4-hydroxybenzoate polyprenyltransferase: ubiA (APAC_0109).
* 2-Methoxy-6-all-trans-polyprenyl-1,4-benzoquinol => 5-Methoxy-2-methyl-3-(all-trans-polyprenyl)benzene-1,4-diol. S-Adenosyl-L-methionine + 2-Methoxy-6-all-trans-polyprenyl-1,4-benzoquinol <=> S-Adenosyl-L-homocysteine + 5-Methoxy-2-methyl-3-(all-trans-polyprenyl)benzene-1,4-diol (R09737, EC 2.1.1.201). Catalysed by demethylmenaquinone methyltransferase / 2-methoxy-6-polyprenyl-1,4-benzoquinol methylase: ubiE (APAC_0463).
* Demethylmenaquinol => Menaquinol. Demethylmenaquinol + S-Adenosyl-L-methionine <=> Menaquinol + S-Adenosyl-L-homocysteine (R09736, EC 2.1.1.163). Catalysed by demethylmenaquinone methyltransferase / 2-methoxy-6-polyprenyl-1,4-benzoquinol methylase: ubiE.
* 4-Hydroxy-3-polyprenylbenzoate => 2-Polyprenylphenol. 2-Polyprenylphenol + CO2 <=> 4-Hydroxy-3-polyprenylbenzoate (R04985, EC 4.1.1.98). Catalysed by 4-hydroxy-3-polyprenylbenzoate decarboxylase: menA (APAC_2176); flavin prenyltransferase: ubiX (APAC_1237).
* 6-Amino-6-deoxyfutalosine => Futalosine. 6-Amino-6-deoxyfutalosine + H2O <=> Futalosine + Ammonia (R10695, EC 3.5.4.40). Catalysed by aminodeoxyfutalosine deaminase: APAC_0521.
* 2-Polyprenyl-6-methoxy-1,4-benzoquinone + S-Adenosyl-L-methionine <=> 2-Polyprenyl-3-methyl-6-methoxy-1,4-benzoquinone + S-Adenosyl-L-homocysteine (R08774). Catalysed by demethylmenaquinone methyltransferase / 2-methoxy-6-polyprenyl-1,4-benzoquinol methylase: ubiE.

## Modules complete in this genome
* Menaquinone biosynthesis, modified futalosine pathway (M00931)
